# CTF1
Organism: Ovis aries

Receptors in cell-cell communication lists:
IL6ST: listed by ConnectomeDB2025; inferred from the human pair; PMID 11834704
LIFR: listed by ConnectomeDB2025; inferred from the human pair; PMID 11834704